MapMan bin: Protein biosynthesis > organelle machinery > plastidial ribosome > large ribosomal subunit proteome > component psRPL4
Species: Acer truncatum
Database: MapMan bin assignment (PLAZA 5.0)
Identifier: 17.7.2.1.4
Parent bin: Protein biosynthesis > organelle machinery > plastidial ribosome > large ribosomal subunit proteome

Genes assigned to this bin (1):
- Atru.chr3.4076
